Pathway: Pentose phosphate pathway - Granulicatella adiacens
KEGG pathway gad00030
Organism: Granulicatella adiacens (Prokaryotes > Bacteria > Bacilli > Granulicatella)
Derived from the reference map by orthology, which does not show that the pathway is active here.
Only part of this genome's gene assignments is listed here.
Class: Metabolism > Carbohydrate metabolism

The pentose phosphate pathway is a process of glucose turnover that produces NADPH as reducing equivalents and pentoses as essential parts of nucleotides. There are two different phases in the pathway. One is irreversible oxidative phase in which glucose-6P is converted to ribulose-5P by oxidative decarboxylation, and NADPH is generated. The other is reversible non-oxidative phase in which phosphorylated sugars are interconverted to generate xylulose-5P, ribulose-5P, and ribose-5P. Phosphoribosyl pyrophosphate (PRPP) formed from ribose-5P is an activated compound used in the biosynthesis of histidine and purine/pyrimidine nucleotides. This pathway map also shows the Entner-Doudoroff pathway where 6-P-gluconate is dehydrated and then cleaved into pyruvate and glyceraldehyde-3P.

## Pentose phosphate pathway, oxidative phase, glucose-6P => ribulose-5P (module M00006, complete in this genome)
Step 1: beta-D-Glucose 6-phosphate => D-Glucono-1,5-lactone 6-phosphate. beta-D-Glucose 6-phosphate + NADP+ <=> D-Glucono-1,5-lactone 6-phosphate + NADPH + H+ (R02736, EC 1.1.1.363, 1.1.1.49). Catalysed by glucose-6-phosphate 1-dehydrogenase: zwf (K8O88_07490). Alternatively: beta-D-Glucose 6-phosphate + NAD+ <=> D-Glucono-1,5-lactone 6-phosphate + NADH + H+ (R10907, EC 1.1.1.363). Catalysed by glucose-6-phosphate 1-dehydrogenase: zwf.
Step 2: D-Glucono-1,5-lactone 6-phosphate => 6-Phospho-D-gluconate. D-Glucono-1,5-lactone 6-phosphate + H2O <=> 6-Phospho-D-gluconate (R02035, EC 3.1.1.31). Catalysed by 6-phosphogluconolactonase: K8O88_01935.
Step 3: 6-Phospho-D-gluconate => D-Ribulose 5-phosphate. 6-Phospho-D-gluconate + NADP+ <=> D-Ribulose 5-phosphate + CO2 + NADPH + H+ (R01528, EC 1.1.1.44). Catalysed by 6-phosphogluconate dehydrogenase: gndA (K8O88_07460). Alternatively: 6-Phospho-D-gluconate + NAD+ <=> D-Ribulose 5-phosphate + CO2 + NADH + H+ (R10221, EC 1.1.1.343). Catalysed by 6-phosphogluconate dehydrogenase: gndA.

## Pentose phosphate pathway (Pentose phosphate cycle) (module M00004, partly present)
Step 1: beta-D-Glucose 6-phosphate => D-Glucono-1,5-lactone 6-phosphate. Reaction R02736 (zwf), as in step 1 of module M00006. Alternatively: Reaction R10907 (zwf), as in step 1 of module M00006.
Step 2: D-Glucono-1,5-lactone 6-phosphate => 6-Phospho-D-gluconate. Reaction R02035 (K8O88_01935), as in step 2 of module M00006.
Step 3: 6-Phospho-D-gluconate => D-Ribulose 5-phosphate. Reaction R01528 (gndA), as in step 3 of module M00006. Alternatively: Reaction R10221 (gndA), as in step 3 of module M00006.
Step 4: D-Ribulose 5-phosphate <=> D-Xylulose 5-phosphate (R01529, EC 5.1.3.1). Catalysed by ribulose-phosphate 3-epimerase: rpe (K8O88_02565).
Step 5: From the product of step 3: D-Ribulose 5-phosphate <=> D-Ribose 5-phosphate. D-Ribose 5-phosphate <=> D-Ribulose 5-phosphate (R01056, EC 5.3.1.6). Catalysed by ribose 5-phosphate isomerase A: rpiA (K8O88_04340).
Step 6: D-Ribose 5-phosphate + D-Xylulose 5-phosphate <=> Sedoheptulose 7-phosphate + D-Glyceraldehyde 3-phosphate. Sedoheptulose 7-phosphate + D-Glyceraldehyde 3-phosphate <=> D-Ribose 5-phosphate + D-Xylulose 5-phosphate (R01641, EC 2.2.1.1). Catalysed by transketolase: tkt (K8O88_01060), K8O88_03720, K8O88_03725.
Step 7: Sedoheptulose 7-phosphate + D-Glyceraldehyde 3-phosphate <=> D-Erythrose 4-phosphate + D-Fructose 6-phosphate. Reaction R08575.
Step 8: D-Erythrose 4-phosphate + D-Xylulose 5-phosphate <=> D-Fructose 6-phosphate + D-Glyceraldehyde 3-phosphate. D-Fructose 6-phosphate + D-Glyceraldehyde 3-phosphate <=> D-Erythrose 4-phosphate + D-Xylulose 5-phosphate (R01067, EC 2.2.1.1). Catalysed by transketolase: tkt, K8O88_03720, K8O88_03725.
Step 9: D-Fructose 6-phosphate <=> alpha-D-Glucose 6-phosphate. alpha-D-Glucose 6-phosphate <=> D-Fructose 6-phosphate (R13199, EC 5.3.1.9). Catalysed by glucose-6-phosphate isomerase: K8O88_07325.
Step 10: alpha-D-Glucose 6-phosphate <=> beta-D-Glucose 6-phosphate (R02739, EC 5.3.1.9). Catalysed by glucose-6-phosphate isomerase: K8O88_07325.

## Formaldehyde assimilation, ribulose monophosphate pathway (module M00345, partly present)
Step 1: D-Ribulose 5-phosphate + Formaldehyde <=> D-arabino-Hex-3-ulose 6-phosphate. Reaction R05338.
Step 2: D-arabino-Hex-3-ulose 6-phosphate <=> D-Fructose 6-phosphate. Reaction R05339.
Step 3: D-Fructose 6-phosphate => D-Fructose 1,6-bisphosphate. ATP + D-Fructose 6-phosphate <=> ADP + D-Fructose 1,6-bisphosphate (R00756, EC 2.7.1.11). Catalysed by 6-phosphofructokinase 1: pfkA (K8O88_08925).
Step 4: D-Fructose 1,6-bisphosphate <=> D-Glyceraldehyde 3-phosphate. D-Fructose 1,6-bisphosphate <=> Glycerone phosphate + D-Glyceraldehyde 3-phosphate (R01068, EC 4.1.2.13). Catalysed by fructose-bisphosphate aldolase, class II: K8O88_08745.

## Further reactions
* 2-Dehydro-3-deoxy-6-phospho-D-gluconate <=> D-Glyceraldehyde 3-phosphate + Pyruvate (R05605, EC 4.1.2.14). Catalysed by 2-dehydro-3-deoxyphosphogluconate aldolase / (4S)-4-hydroxy-2-oxoglutarate aldolase: eda (K8O88_08805), eda (K8O88_08840).
* D-Ribose 5-phosphate <=> 5-Phospho-alpha-D-ribose 1-diphosphate. ATP + D-Ribose 5-phosphate <=> AMP + 5-Phospho-alpha-D-ribose 1-diphosphate (R01049, EC 2.7.6.1). Catalysed by ribose-phosphate pyrophosphokinase: K8O88_03330.
* 2-Dehydro-3-deoxy-D-gluconate => 2-Dehydro-3-deoxy-6-phospho-D-gluconate. ATP + 2-Dehydro-3-deoxy-D-gluconate <=> ADP + 2-Dehydro-3-deoxy-6-phospho-D-gluconate (R01541, EC 2.7.1.45). Catalysed by 2-dehydro-3-deoxygluconokinase: K8O88_08810, K8O88_08860.
* D-Xylulose 5-phosphate => D-Glyceraldehyde 3-phosphate. D-Xylulose 5-phosphate + Orthophosphate <=> Acetyl phosphate + D-Glyceraldehyde 3-phosphate + H2O (R01621, EC 4.1.2.9). Catalysed by xylulose-5-phosphate/fructose-6-phosphate phosphoketolase: K8O88_01025.
* alpha-D-Glucose 6-phosphate <=> beta-D-Fructose 6-phosphate (R02740, EC 5.3.1.9). Catalysed by glucose-6-phosphate isomerase: K8O88_07325.
* alpha-D-Ribose 1-phosphate <=> D-Ribose 5-phosphate (R01057, EC 5.4.2.2, 5.4.2.7). Catalysed by phosphoglucomutase: K8O88_02975; phosphopentomutase: K8O88_06180, deoB (K8O88_08950).
* 2-Deoxy-D-ribose 1-phosphate <=> 2-Deoxy-D-ribose 5-phosphate (R02749, EC 5.4.2.7). Catalysed by phosphopentomutase: K8O88_06180, deoB.
* 2-Deoxy-D-ribose 5-phosphate <=> D-Glyceraldehyde 3-phosphate. 2-Deoxy-D-ribose 5-phosphate <=> D-Glyceraldehyde 3-phosphate + Acetaldehyde (R01066, EC 4.1.2.4). Catalysed by deoxyribose-phosphate aldolase: deoC (K8O88_01625).

## Modules complete in this genome
* PRPP biosynthesis, ribose-5P => PRPP (M00005)
* Pentose phosphate pathway, oxidative phase, glucose-6P => ribulose-5P (M00006)
